Organism: Vitis vinifera
Source: PlantRegMap (part 2 of 2)
Method: promoter scan with the factor's binding motif, no further support

Genes with the motif in their promoter, continued:
GSVIVG01020578001, GSVIVG01020580001, GSVIVG01020584001, GSVIVG01020603001, GSVIVG01020614001, GSVIVG01020616001, GSVIVG01020634001, GSVIVG01020673001, GSVIVG01020678001, GSVIVG01020684001, GSVIVG01020689001, GSVIVG01020691001, GSVIVG01020692001, GSVIVG01020762001, GSVIVG01020766001, GSVIVG01020781001, GSVIVG01020788001, GSVIVG01020789001, GSVIVG01020824001, GSVIVG01020839001, GSVIVG01020842001, GSVIVG01020852001, GSVIVG01020853001, GSVIVG01020855001, GSVIVG01020864001,
GSVIVG01020873001, GSVIVG01020920001, GSVIVG01020922001, GSVIVG01020928001, GSVIVG01020929001, GSVIVG01020935001, GSVIVG01020990001, GSVIVG01020999001, GSVIVG01021001001, GSVIVG01021008001, GSVIVG01021019001, GSVIVG01021035001, GSVIVG01021040001, GSVIVG01021061001, GSVIVG01021069001, GSVIVG01021083001, GSVIVG01021084001, GSVIVG01021087001, GSVIVG01021091001, GSVIVG01021122001, GSVIVG01021124001, GSVIVG01021126001, GSVIVG01021128001, GSVIVG01021135001, GSVIVG01021142001,
GSVIVG01021163001, GSVIVG01021167001, GSVIVG01021170001, GSVIVG01021182001, GSVIVG01021200001, GSVIVG01021204001, GSVIVG01021226001, GSVIVG01021228001, GSVIVG01021235001, GSVIVG01021245001, GSVIVG01021246001, GSVIVG01021249001, GSVIVG01021253001, GSVIVG01021260001, GSVIVG01021262001, GSVIVG01021289001, GSVIVG01021298001, GSVIVG01021310001, GSVIVG01021359001, GSVIVG01021365001, GSVIVG01021389001, GSVIVG01021393001, GSVIVG01021403001, GSVIVG01021406001, GSVIVG01021420001,
GSVIVG01021425001, GSVIVG01021446001, GSVIVG01021449001, GSVIVG01021452001, GSVIVG01021502001, GSVIVG01021531001, GSVIVG01021533001, GSVIVG01021538001, GSVIVG01021569001, GSVIVG01021583001, GSVIVG01021588001, GSVIVG01021589001, GSVIVG01021627001, GSVIVG01021657001, GSVIVG01021658001, GSVIVG01021697001, GSVIVG01021742001, GSVIVG01021759001, GSVIVG01021772001, GSVIVG01021789001, GSVIVG01021791001, GSVIVG01021829001, GSVIVG01021851001, GSVIVG01021852001, GSVIVG01021910001,
GSVIVG01021911001, GSVIVG01021947001, GSVIVG01021960001, GSVIVG01022032001, GSVIVG01022036001, GSVIVG01022057001, GSVIVG01022061001, GSVIVG01022066001, GSVIVG01022067001, GSVIVG01022068001, GSVIVG01022069001, GSVIVG01022072001, GSVIVG01022075001, GSVIVG01022079001, GSVIVG01022087001, GSVIVG01022089001, GSVIVG01022097001, GSVIVG01022100001, GSVIVG01022102001, GSVIVG01022111001, GSVIVG01022113001, GSVIVG01022114001, GSVIVG01022117001, GSVIVG01022124001, GSVIVG01022129001,
GSVIVG01022145001, GSVIVG01022186001, GSVIVG01022189001, GSVIVG01022199001, GSVIVG01022201001, GSVIVG01022204001, GSVIVG01022209001, GSVIVG01022210001, GSVIVG01022213001, GSVIVG01022222001, GSVIVG01022231001, GSVIVG01022234001, GSVIVG01022250001, GSVIVG01022261001, GSVIVG01022264001, GSVIVG01022266001, GSVIVG01022306001, GSVIVG01022322001, GSVIVG01022327001, GSVIVG01022337001, GSVIVG01022353001, GSVIVG01022366001, GSVIVG01022379001, GSVIVG01022381001, GSVIVG01022401001,
GSVIVG01022402001, GSVIVG01022404001, GSVIVG01022411001, GSVIVG01022415001, GSVIVG01022428001, GSVIVG01022434001, GSVIVG01022435001, GSVIVG01022495001, GSVIVG01022496001, GSVIVG01022506001, GSVIVG01022520001, GSVIVG01022534001, GSVIVG01022548001, GSVIVG01022581001, GSVIVG01022591001, GSVIVG01022598001, GSVIVG01022616001, GSVIVG01022620001, GSVIVG01022623001, GSVIVG01022629001, GSVIVG01022652001, GSVIVG01022669001, GSVIVG01022675001, GSVIVG01022705001, GSVIVG01022738001,
GSVIVG01022768001, GSVIVG01022784001, GSVIVG01022785001, GSVIVG01022805001, GSVIVG01022807001, GSVIVG01022831001, GSVIVG01022832001, GSVIVG01022868001, GSVIVG01022872001, GSVIVG01022894001, GSVIVG01022895001, GSVIVG01022920001, GSVIVG01022931001, GSVIVG01022984001, GSVIVG01023006001, GSVIVG01023011001, GSVIVG01023021001, GSVIVG01023023001, GSVIVG01023030001, GSVIVG01023033001, GSVIVG01023046001, GSVIVG01023068001, GSVIVG01023069001, GSVIVG01023081001, GSVIVG01023089001,
GSVIVG01023102001, GSVIVG01023108001, GSVIVG01023129001, GSVIVG01023141001, GSVIVG01023142001, GSVIVG01023159001, GSVIVG01023164001, GSVIVG01023200001, GSVIVG01023204001, GSVIVG01023238001, GSVIVG01023250001, GSVIVG01023259001, GSVIVG01023263001, GSVIVG01023264001, GSVIVG01023274001, GSVIVG01023326001, GSVIVG01023327001, GSVIVG01023343001, GSVIVG01023349001, GSVIVG01023362001, GSVIVG01023363001, GSVIVG01023370001, GSVIVG01023372001, GSVIVG01023401001, GSVIVG01023486001,
GSVIVG01023498001, GSVIVG01023507001, GSVIVG01023521001, GSVIVG01023528001, GSVIVG01023549001, GSVIVG01023568001, GSVIVG01023583001, GSVIVG01023597001, GSVIVG01023600001, GSVIVG01023623001, GSVIVG01023689001, GSVIVG01023690001, GSVIVG01023713001, GSVIVG01023714001, GSVIVG01023720001, GSVIVG01023726001, GSVIVG01023743001, GSVIVG01023749001, GSVIVG01023800001, GSVIVG01023815001, GSVIVG01023827001, GSVIVG01023831001, GSVIVG01023845001, GSVIVG01023854001, GSVIVG01023856001,
GSVIVG01023859001, GSVIVG01023874001, GSVIVG01023897001, GSVIVG01023903001, GSVIVG01023904001, GSVIVG01023910001, GSVIVG01023932001, GSVIVG01023934001, GSVIVG01023935001, GSVIVG01023937001, GSVIVG01023953001, GSVIVG01023972001, GSVIVG01023985001, GSVIVG01023991001, GSVIVG01024006001, GSVIVG01024017001, GSVIVG01024021001, GSVIVG01024033001, GSVIVG01024035001, GSVIVG01024045001, GSVIVG01024048001, GSVIVG01024054001, GSVIVG01024056001, GSVIVG01024061001, GSVIVG01024075001,
GSVIVG01024076001, GSVIVG01024104001, GSVIVG01024154001, GSVIVG01024160001, GSVIVG01024173001, GSVIVG01024179001, GSVIVG01024194001, GSVIVG01024199001, GSVIVG01024200001, GSVIVG01024219001, GSVIVG01024224001, GSVIVG01024233001, GSVIVG01024253001, GSVIVG01024262001, GSVIVG01024269001, GSVIVG01024279001, GSVIVG01024281001, GSVIVG01024287001, GSVIVG01024320001, GSVIVG01024339001, GSVIVG01024341001, GSVIVG01024349001, GSVIVG01024374001, GSVIVG01024388001, GSVIVG01024407001,
GSVIVG01024409001, GSVIVG01024473001, GSVIVG01024475001, GSVIVG01024480001, GSVIVG01024505001, GSVIVG01024513001, GSVIVG01024514001, GSVIVG01024517001, GSVIVG01024531001, GSVIVG01024537001, GSVIVG01024541001, GSVIVG01024554001, GSVIVG01024559001, GSVIVG01024573001, GSVIVG01024575001, GSVIVG01024582001, GSVIVG01024598001, GSVIVG01024621001, GSVIVG01024638001, GSVIVG01024643001, GSVIVG01024656001, GSVIVG01024678001, GSVIVG01024699001, GSVIVG01024702001, GSVIVG01024723001,
GSVIVG01024729001, GSVIVG01024739001, GSVIVG01024743001, GSVIVG01024750001, GSVIVG01024773001, GSVIVG01024774001, GSVIVG01024781001, GSVIVG01024785001, GSVIVG01024787001, GSVIVG01024788001, GSVIVG01024799001, GSVIVG01024808001, GSVIVG01024812001, GSVIVG01024827001, GSVIVG01024832001, GSVIVG01024882001, GSVIVG01024909001, GSVIVG01024932001, GSVIVG01024946001, GSVIVG01024956001, GSVIVG01024958001, GSVIVG01024968001, GSVIVG01024976001, GSVIVG01024987001, GSVIVG01024989001,
GSVIVG01025002001, GSVIVG01025019001, GSVIVG01025021001, GSVIVG01025025001, GSVIVG01025034001, GSVIVG01025038001, GSVIVG01025040001, GSVIVG01025055001, GSVIVG01025073001, GSVIVG01025091001, GSVIVG01025105001, GSVIVG01025110001, GSVIVG01025126001, GSVIVG01025131001, GSVIVG01025135001, GSVIVG01025162001, GSVIVG01025166001, GSVIVG01025237001, GSVIVG01025242001, GSVIVG01025250001, GSVIVG01025259001, GSVIVG01025284001, GSVIVG01025288001, GSVIVG01025289001, GSVIVG01025290001,
GSVIVG01025291001, GSVIVG01025307001, GSVIVG01025313001, GSVIVG01025314001, GSVIVG01025317001, GSVIVG01025320001, GSVIVG01025322001, GSVIVG01025375001, GSVIVG01025386001, GSVIVG01025392001, GSVIVG01025401001, GSVIVG01025417001, GSVIVG01025424001, GSVIVG01025430001, GSVIVG01025432001, GSVIVG01025446001, GSVIVG01025460001, GSVIVG01025464001, GSVIVG01025478001, GSVIVG01025506001, GSVIVG01025507001, GSVIVG01025527001, GSVIVG01025534001, GSVIVG01025544001, GSVIVG01025548001,
GSVIVG01025552001, GSVIVG01025560001, GSVIVG01025561001, GSVIVG01025562001, GSVIVG01025569001, GSVIVG01025570001, GSVIVG01025573001, GSVIVG01025574001, GSVIVG01025586001, GSVIVG01025599001, GSVIVG01025601001, GSVIVG01025602001, GSVIVG01025613001, GSVIVG01025622001, GSVIVG01025624001, GSVIVG01025633001, GSVIVG01025638001, GSVIVG01025652001, GSVIVG01025653001, GSVIVG01025661001, GSVIVG01025671001, GSVIVG01025680001, GSVIVG01025685001, GSVIVG01025693001, GSVIVG01025702001,
GSVIVG01025708001, GSVIVG01025727001, GSVIVG01025744001, GSVIVG01025765001, GSVIVG01025776001, GSVIVG01025781001, GSVIVG01025784001, GSVIVG01025785001, GSVIVG01025798001, GSVIVG01025800001, GSVIVG01025803001, GSVIVG01025809001, GSVIVG01025815001, GSVIVG01025824001, GSVIVG01025830001, GSVIVG01025841001, GSVIVG01025847001, GSVIVG01025848001, GSVIVG01025852001, GSVIVG01025854001, GSVIVG01025866001, GSVIVG01025868001, GSVIVG01025919001, GSVIVG01025923001, GSVIVG01025924001,
GSVIVG01025926001, GSVIVG01025927001, GSVIVG01025929001, GSVIVG01025990001, GSVIVG01026028001, GSVIVG01026043001, GSVIVG01026050001, GSVIVG01026054001, GSVIVG01026092001, GSVIVG01026099001, GSVIVG01026116001, GSVIVG01026127001, GSVIVG01026162001, GSVIVG01026187001, GSVIVG01026194001, GSVIVG01026196001, GSVIVG01026208001, GSVIVG01026213001, GSVIVG01026242001, GSVIVG01026258001, GSVIVG01026261001, GSVIVG01026264001, GSVIVG01026267001, GSVIVG01026271001, GSVIVG01026304001,
GSVIVG01026319001, GSVIVG01026325001, GSVIVG01026328001, GSVIVG01026355001, GSVIVG01026370001, GSVIVG01026372001, GSVIVG01026403001, GSVIVG01026408001, GSVIVG01026411001, GSVIVG01026421001, GSVIVG01026434001, GSVIVG01026435001, GSVIVG01026449001, GSVIVG01026455001, GSVIVG01026459001, GSVIVG01026473001, GSVIVG01026481001, GSVIVG01026489001, GSVIVG01026490001, GSVIVG01026499001, GSVIVG01026520001, GSVIVG01026529001, GSVIVG01026579001, GSVIVG01026589001, GSVIVG01026636001,
GSVIVG01026642001, GSVIVG01026648001, GSVIVG01026668001, GSVIVG01026677001, GSVIVG01026708001, GSVIVG01026718001, GSVIVG01026725001, GSVIVG01026739001, GSVIVG01026761001, GSVIVG01026803001, GSVIVG01026824001, GSVIVG01026847001, GSVIVG01026851001, GSVIVG01026875001, GSVIVG01026877001, GSVIVG01026881001, GSVIVG01026893001, GSVIVG01026926001, GSVIVG01026927001, GSVIVG01026935001, GSVIVG01026956001, GSVIVG01026961001, GSVIVG01026966001, GSVIVG01026968001, GSVIVG01026969001,
GSVIVG01026973001, GSVIVG01026974001, GSVIVG01026977001, GSVIVG01026982001, GSVIVG01026997001, GSVIVG01027007001, GSVIVG01027019001, GSVIVG01027046001, GSVIVG01027048001, GSVIVG01027053001, GSVIVG01027061001, GSVIVG01027064001, GSVIVG01027073001, GSVIVG01027082001, GSVIVG01027084001, GSVIVG01027122001, GSVIVG01027140001, GSVIVG01027157001, GSVIVG01027160001, GSVIVG01027166001, GSVIVG01027179001, GSVIVG01027218001, GSVIVG01027253001, GSVIVG01027289001, GSVIVG01027345001,
GSVIVG01027347001, GSVIVG01027355001, GSVIVG01027407001, GSVIVG01027409001, GSVIVG01027432001, GSVIVG01027436001, GSVIVG01027440001, GSVIVG01027448001, GSVIVG01027463001, GSVIVG01027494001, GSVIVG01027495001, GSVIVG01027502001, GSVIVG01027519001, GSVIVG01027526001, GSVIVG01027552001, GSVIVG01027564001, GSVIVG01027575001, GSVIVG01027596001, GSVIVG01027620001, GSVIVG01027624001, GSVIVG01027626001, GSVIVG01027648001, GSVIVG01027652001, GSVIVG01027655001, GSVIVG01027659001,
GSVIVG01027679001, GSVIVG01027707001, GSVIVG01027725001, GSVIVG01027734001, GSVIVG01027753001, GSVIVG01027770001, GSVIVG01027771001, GSVIVG01027808001, GSVIVG01027827001, GSVIVG01027854001, GSVIVG01027870001, GSVIVG01027872001, GSVIVG01027878001, GSVIVG01027890001, GSVIVG01027903001, GSVIVG01027904001, GSVIVG01027914001, GSVIVG01027916001, GSVIVG01027920001, GSVIVG01027931001, GSVIVG01027942001, GSVIVG01027973001, GSVIVG01028014001, GSVIVG01028029001, GSVIVG01028035001,
GSVIVG01028054001, GSVIVG01028062001, GSVIVG01028064001, GSVIVG01028071001, GSVIVG01028074001, GSVIVG01028091001, GSVIVG01028100001, GSVIVG01028104001, GSVIVG01028113001, GSVIVG01028181001, GSVIVG01028196001, GSVIVG01028219001, GSVIVG01028220001, GSVIVG01028230001, GSVIVG01028241001, GSVIVG01028245001, GSVIVG01028246001, GSVIVG01028248001, GSVIVG01028249001, GSVIVG01028251001, GSVIVG01028265001, GSVIVG01028266001, GSVIVG01028268001, GSVIVG01028273001, GSVIVG01028309001,
GSVIVG01028386001, GSVIVG01028412001, GSVIVG01028421001, GSVIVG01028427001, GSVIVG01028432001, GSVIVG01028445001, GSVIVG01028459001, GSVIVG01028460001, GSVIVG01028542001, GSVIVG01028548001, GSVIVG01028578001, GSVIVG01028598001, GSVIVG01028649001, GSVIVG01028651001, GSVIVG01028673001, GSVIVG01028683001, GSVIVG01028689001, GSVIVG01028698001, GSVIVG01028711001, GSVIVG01028719001, GSVIVG01028732001, GSVIVG01028733001, GSVIVG01028746001, GSVIVG01028755001, GSVIVG01028756001,
GSVIVG01028791001, GSVIVG01028796001, GSVIVG01028819001, GSVIVG01028827001, GSVIVG01028839001, GSVIVG01028873001, GSVIVG01028879001, GSVIVG01028882001, GSVIVG01028887001, GSVIVG01028921001, GSVIVG01028940001, GSVIVG01028948001, GSVIVG01028951001, GSVIVG01028979001, GSVIVG01028985001, GSVIVG01028987001, GSVIVG01029009001, GSVIVG01029033001, GSVIVG01029036001, GSVIVG01029044001, GSVIVG01029046001, GSVIVG01029057001, GSVIVG01029101001, GSVIVG01029102001, GSVIVG01029106001,
GSVIVG01029113001, GSVIVG01029150001, GSVIVG01029151001, GSVIVG01029157001, GSVIVG01029169001, GSVIVG01029170001, GSVIVG01029175001, GSVIVG01029183001, GSVIVG01029202001, GSVIVG01029206001, GSVIVG01029215001, GSVIVG01029241001, GSVIVG01029250001, GSVIVG01029258001, GSVIVG01029260001, GSVIVG01029266001, GSVIVG01029271001, GSVIVG01029273001, GSVIVG01029277001, GSVIVG01029311001, GSVIVG01029312001, GSVIVG01029313001, GSVIVG01029317001, GSVIVG01029333001, GSVIVG01029336001,
GSVIVG01029356001, GSVIVG01029374001, GSVIVG01029392001, GSVIVG01029396001, GSVIVG01029407001, GSVIVG01029438001, GSVIVG01029445001, GSVIVG01029446001, GSVIVG01029451001, GSVIVG01029460001, GSVIVG01029462001, GSVIVG01029540001, GSVIVG01029543001, GSVIVG01029544001, GSVIVG01029559001, GSVIVG01029566001, GSVIVG01029571001, GSVIVG01029591001, GSVIVG01029601001, GSVIVG01029688001, GSVIVG01029709001, GSVIVG01029769001, GSVIVG01029773001, GSVIVG01029794001, GSVIVG01029796001,
GSVIVG01029798001, GSVIVG01029816001, GSVIVG01029817001, GSVIVG01029824001, GSVIVG01029848001, GSVIVG01029860001, GSVIVG01029902001, GSVIVG01029940001, GSVIVG01029954001, GSVIVG01029958001, GSVIVG01029967001, GSVIVG01029974001, GSVIVG01029978001, GSVIVG01029989001, GSVIVG01030006001, GSVIVG01030024001, GSVIVG01030043001, GSVIVG01030046001, GSVIVG01030057001, GSVIVG01030075001, GSVIVG01030091001, GSVIVG01030098001, GSVIVG01030117001, GSVIVG01030118001, GSVIVG01030125001,
GSVIVG01030128001, GSVIVG01030151001, GSVIVG01030166001, GSVIVG01030179001, GSVIVG01030183001, GSVIVG01030189001, GSVIVG01030202001, GSVIVG01030203001, GSVIVG01030208001, GSVIVG01030211001, GSVIVG01030218001, GSVIVG01030230001, GSVIVG01030232001, GSVIVG01030240001, GSVIVG01030247001, GSVIVG01030264001, GSVIVG01030314001, GSVIVG01030317001, GSVIVG01030408001, GSVIVG01030434001, GSVIVG01030436001, GSVIVG01030443001, GSVIVG01030452001, GSVIVG01030491001, GSVIVG01030494001,
GSVIVG01030509001, GSVIVG01030514001, GSVIVG01030521001, GSVIVG01030534001, GSVIVG01030546001, GSVIVG01030547001, GSVIVG01030548001, GSVIVG01030578001, GSVIVG01030579001, GSVIVG01030583001, GSVIVG01030585001, GSVIVG01030594001, GSVIVG01030651001, GSVIVG01030652001, GSVIVG01030668001, GSVIVG01030681001, GSVIVG01030706001, GSVIVG01030708001, GSVIVG01030737001, GSVIVG01030750001, GSVIVG01030771001, GSVIVG01030779001, GSVIVG01030877001, GSVIVG01030903001, GSVIVG01030931001,
GSVIVG01030942001, GSVIVG01030946001, GSVIVG01030948001, GSVIVG01030976001, GSVIVG01030987001, GSVIVG01030992001, GSVIVG01031001001, GSVIVG01031004001, GSVIVG01031035001, GSVIVG01031118001, GSVIVG01031126001, GSVIVG01031128001, GSVIVG01031138001, GSVIVG01031142001, GSVIVG01031146001, GSVIVG01031159001, GSVIVG01031192001, GSVIVG01031211001, GSVIVG01031212001, GSVIVG01031221001, GSVIVG01031225001, GSVIVG01031231001, GSVIVG01031232001, GSVIVG01031237001, GSVIVG01031246001,
GSVIVG01031248001, GSVIVG01031259001, GSVIVG01031285001, GSVIVG01031295001, GSVIVG01031305001, GSVIVG01031306001, GSVIVG01031313001, GSVIVG01031320001, GSVIVG01031341001, GSVIVG01031344001, GSVIVG01031370001, GSVIVG01031380001, GSVIVG01031387001, GSVIVG01031416001, GSVIVG01031420001, GSVIVG01031452001, GSVIVG01031454001, GSVIVG01031462001, GSVIVG01031469001, GSVIVG01031470001, GSVIVG01031492001, GSVIVG01031578001, GSVIVG01031605001, GSVIVG01031626001, GSVIVG01031664001,
GSVIVG01031676001, GSVIVG01031699001, GSVIVG01031709001, GSVIVG01031714001, GSVIVG01031718001, GSVIVG01031726001, GSVIVG01031727001, GSVIVG01031729001, GSVIVG01031732001, GSVIVG01031734001, GSVIVG01031741001, GSVIVG01031770001, GSVIVG01031776001, GSVIVG01031780001, GSVIVG01031785001, GSVIVG01031799001, GSVIVG01031804001, GSVIVG01031818001, GSVIVG01031841001, GSVIVG01031847001, GSVIVG01031852001, GSVIVG01031871001, GSVIVG01031879001, GSVIVG01031904001, GSVIVG01031929001,
GSVIVG01031953001, GSVIVG01031954001, GSVIVG01031961001, GSVIVG01031962001, GSVIVG01031963001, GSVIVG01031970001, GSVIVG01031972001, GSVIVG01031998001, GSVIVG01032057001, GSVIVG01032065001, GSVIVG01032078001, GSVIVG01032086001, GSVIVG01032110001, GSVIVG01032135001, GSVIVG01032154001, GSVIVG01032169001, GSVIVG01032193001, GSVIVG01032198001, GSVIVG01032213001, GSVIVG01032217001, GSVIVG01032218001, GSVIVG01032263001, GSVIVG01032276001, GSVIVG01032282001, GSVIVG01032307001,
GSVIVG01032309001, GSVIVG01032313001, GSVIVG01032335001, GSVIVG01032375001, GSVIVG01032376001, GSVIVG01032377001, GSVIVG01032383001, GSVIVG01032397001, GSVIVG01032402001, GSVIVG01032406001, GSVIVG01032408001, GSVIVG01032418001, GSVIVG01032422001, GSVIVG01032440001, GSVIVG01032441001, GSVIVG01032443001, GSVIVG01032464001, GSVIVG01032487001, GSVIVG01032491001, GSVIVG01032497001, GSVIVG01032502001, GSVIVG01032535001, GSVIVG01032551001, GSVIVG01032562001, GSVIVG01032571001,
GSVIVG01032595001, GSVIVG01032597001, GSVIVG01032601001, GSVIVG01032607001, GSVIVG01032611001, GSVIVG01032626001, GSVIVG01032634001, GSVIVG01032639001, GSVIVG01032646001, GSVIVG01032649001, GSVIVG01032653001, GSVIVG01032655001, GSVIVG01032656001, GSVIVG01032669001, GSVIVG01032670001, GSVIVG01032677001, GSVIVG01032703001, GSVIVG01032717001, GSVIVG01032747001, GSVIVG01032750001, GSVIVG01032752001, GSVIVG01032775001, GSVIVG01032785001, GSVIVG01032803001, GSVIVG01032812001,
GSVIVG01032816001, GSVIVG01032817001, GSVIVG01032820001, GSVIVG01032827001, GSVIVG01032831001, GSVIVG01032832001, GSVIVG01032835001, GSVIVG01032840001, GSVIVG01032860001, GSVIVG01032861001, GSVIVG01032867001, GSVIVG01032868001, GSVIVG01032885001, GSVIVG01032890001, GSVIVG01032902001, GSVIVG01032923001, GSVIVG01032946001, GSVIVG01032961001, GSVIVG01032966001, GSVIVG01032998001, GSVIVG01033018001, GSVIVG01033032001, GSVIVG01033036001, GSVIVG01033043001, GSVIVG01033052001,
GSVIVG01033063001, GSVIVG01033073001, GSVIVG01033076001, GSVIVG01033090001, GSVIVG01033099001, GSVIVG01033100001, GSVIVG01033166001, GSVIVG01033167001, GSVIVG01033188001, GSVIVG01033194001, GSVIVG01033203001, GSVIVG01033216001, GSVIVG01033228001, GSVIVG01033286001, GSVIVG01033305001, GSVIVG01033323001, GSVIVG01033348001, GSVIVG01033357001, GSVIVG01033374001, GSVIVG01033375001, GSVIVG01033378001, GSVIVG01033379001, GSVIVG01033387001, GSVIVG01033411001, GSVIVG01033417001,
GSVIVG01033428001, GSVIVG01033440001, GSVIVG01033445001, GSVIVG01033450001, GSVIVG01033451001, GSVIVG01033453001, GSVIVG01033464001, GSVIVG01033469001, GSVIVG01033475001, GSVIVG01033476001, GSVIVG01033486001, GSVIVG01033503001, GSVIVG01033504001, GSVIVG01033521001, GSVIVG01033534001, GSVIVG01033546001, GSVIVG01033559001, GSVIVG01033562001, GSVIVG01033575001, GSVIVG01033584001, GSVIVG01033610001, GSVIVG01033612001, GSVIVG01033614001, GSVIVG01033622001, GSVIVG01033639001,
GSVIVG01033673001, GSVIVG01033678001, GSVIVG01033707001, GSVIVG01033715001, GSVIVG01033731001, GSVIVG01033737001, GSVIVG01033748001, GSVIVG01033751001, GSVIVG01033755001, GSVIVG01033764001, GSVIVG01033781001, GSVIVG01033793001, GSVIVG01033800001, GSVIVG01033804001, GSVIVG01033806001, GSVIVG01033810001, GSVIVG01033811001, GSVIVG01033834001, GSVIVG01033842001, GSVIVG01033847001, GSVIVG01033862001, GSVIVG01033863001, GSVIVG01033865001, GSVIVG01033866001, GSVIVG01033868001,
GSVIVG01033870001, GSVIVG01033883001, GSVIVG01033884001, GSVIVG01033923001, GSVIVG01033928001, GSVIVG01033970001, GSVIVG01033975001, GSVIVG01033992001, GSVIVG01034008001, GSVIVG01034009001, GSVIVG01034012001, GSVIVG01034048001, GSVIVG01034071001, GSVIVG01034077001, GSVIVG01034108001, GSVIVG01034111001, GSVIVG01034121001, GSVIVG01034143001, GSVIVG01034155001, GSVIVG01034158001, GSVIVG01034162001, GSVIVG01034164001, GSVIVG01034167001, GSVIVG01034173001, GSVIVG01034174001,
GSVIVG01034185001, GSVIVG01034191001, GSVIVG01034203001, GSVIVG01034217001, GSVIVG01034241001, GSVIVG01034242001, GSVIVG01034281001, GSVIVG01034334001, GSVIVG01034340001, GSVIVG01034353001, GSVIVG01034358001, GSVIVG01034359001, GSVIVG01034364001, GSVIVG01034373001, GSVIVG01034483001, GSVIVG01034488001, GSVIVG01034504001, GSVIVG01034516001, GSVIVG01034519001, GSVIVG01034532001, GSVIVG01034547001, GSVIVG01034557001, GSVIVG01034573001, GSVIVG01034599001, GSVIVG01034615001,
GSVIVG01034628001, GSVIVG01034629001, GSVIVG01034651001, GSVIVG01034678001, GSVIVG01034681001, GSVIVG01034702001, GSVIVG01034746001, GSVIVG01034755001, GSVIVG01034756001, GSVIVG01034759001, GSVIVG01034762001, GSVIVG01034834001, GSVIVG01034835001, GSVIVG01034878001, GSVIVG01034881001, GSVIVG01034882001, GSVIVG01034895001, GSVIVG01034903001, GSVIVG01034905001, GSVIVG01034930001, GSVIVG01034944001, GSVIVG01034947001, GSVIVG01034955001, GSVIVG01034956001, GSVIVG01034978001,
GSVIVG01034989001, GSVIVG01035003001, GSVIVG01035007001, GSVIVG01035014001, GSVIVG01035023001, GSVIVG01035027001, GSVIVG01035030001, GSVIVG01035031001, GSVIVG01035035001, GSVIVG01035036001, GSVIVG01035049001, GSVIVG01035066001, GSVIVG01035109001, GSVIVG01035110001, GSVIVG01035118001, GSVIVG01035121001, GSVIVG01035122001, GSVIVG01035123001, GSVIVG01035143001, GSVIVG01035201001, GSVIVG01035206001, GSVIVG01035211001, GSVIVG01035231001, GSVIVG01035238001, GSVIVG01035242001,
GSVIVG01035253001, GSVIVG01035292001, GSVIVG01035293001, GSVIVG01035304001, GSVIVG01035316001, GSVIVG01035319001, GSVIVG01035323001, GSVIVG01035331001, GSVIVG01035368001, GSVIVG01035374001, GSVIVG01035393001, GSVIVG01035401001, GSVIVG01035414001, GSVIVG01035415001, GSVIVG01035420001, GSVIVG01035428001, GSVIVG01035432001, GSVIVG01035434001, GSVIVG01035441001, GSVIVG01035468001, GSVIVG01035474001, GSVIVG01035487001, GSVIVG01035488001, GSVIVG01035499001, GSVIVG01035502001,
GSVIVG01035534001, GSVIVG01035543001, GSVIVG01035547001, GSVIVG01035559001, GSVIVG01035563001, GSVIVG01035577001, GSVIVG01035587001, GSVIVG01035600001, GSVIVG01035605001, GSVIVG01035619001, GSVIVG01035623001, GSVIVG01035641001, GSVIVG01035645001, GSVIVG01035650001, GSVIVG01035678001, GSVIVG01035712001, GSVIVG01035749001, GSVIVG01035765001, GSVIVG01035766001, GSVIVG01035771001, GSVIVG01035772001, GSVIVG01035796001, GSVIVG01035801001, GSVIVG01035803001, GSVIVG01035850001,
GSVIVG01035860001, GSVIVG01035861001, GSVIVG01035871001, GSVIVG01035882001, GSVIVG01035884001, GSVIVG01035885001, GSVIVG01035908001, GSVIVG01035917001, GSVIVG01035925001, GSVIVG01035941001, GSVIVG01035959001, GSVIVG01035974001, GSVIVG01036035001, GSVIVG01036051001, GSVIVG01036053001, GSVIVG01036059001, GSVIVG01036071001, GSVIVG01036076001, GSVIVG01036086001, GSVIVG01036089001, GSVIVG01036107001, GSVIVG01036113001, GSVIVG01036116001, GSVIVG01036120001, GSVIVG01036121001,
GSVIVG01036123001, GSVIVG01036150001, GSVIVG01036151001, GSVIVG01036177001, GSVIVG01036199001, GSVIVG01036204001, GSVIVG01036213001, GSVIVG01036215001, GSVIVG01036220001, GSVIVG01036228001, GSVIVG01036238001, GSVIVG01036248001, GSVIVG01036258001, GSVIVG01036262001, GSVIVG01036270001, GSVIVG01036288001, GSVIVG01036301001, GSVIVG01036393001, GSVIVG01036396001, GSVIVG01036417001, GSVIVG01036444001, GSVIVG01036445001, GSVIVG01036466001, GSVIVG01036516001, GSVIVG01036528001,
GSVIVG01036532001, GSVIVG01036538001, GSVIVG01036544001, GSVIVG01036557001, GSVIVG01036593001, GSVIVG01036594001, GSVIVG01036596001, GSVIVG01036602001, GSVIVG01036604001, GSVIVG01036627001, GSVIVG01036668001, GSVIVG01036669001, GSVIVG01036683001, GSVIVG01036692001, GSVIVG01036699001, GSVIVG01036703001, GSVIVG01036723001, GSVIVG01036725001, GSVIVG01036750001, GSVIVG01036760001, GSVIVG01036775001, GSVIVG01036778001, GSVIVG01036779001, GSVIVG01036782001, GSVIVG01036797001,
GSVIVG01036817001, GSVIVG01036850001, GSVIVG01036851001, GSVIVG01036881001, GSVIVG01036905001, GSVIVG01036910001, GSVIVG01036918001, GSVIVG01036922001, GSVIVG01036941001, GSVIVG01036951001, GSVIVG01036964001, GSVIVG01036994001, GSVIVG01036995001, GSVIVG01037037001, GSVIVG01037046001, GSVIVG01037101001, GSVIVG01037109001, GSVIVG01037111001, GSVIVG01037113001, GSVIVG01037120001, GSVIVG01037134001, GSVIVG01037158001, GSVIVG01037173001, GSVIVG01037188001, GSVIVG01037190001,
GSVIVG01037191001, GSVIVG01037205001, GSVIVG01037206001, GSVIVG01037229001, GSVIVG01037235001, GSVIVG01037243001, GSVIVG01037263001, GSVIVG01037269001, GSVIVG01037274001, GSVIVG01037277001, GSVIVG01037278001, GSVIVG01037296001, GSVIVG01037355001, GSVIVG01037367001, GSVIVG01037375001, GSVIVG01037384001, GSVIVG01037393001, GSVIVG01037400001, GSVIVG01037414001, GSVIVG01037417001, GSVIVG01037437001, GSVIVG01037448001, GSVIVG01037451001, GSVIVG01037463001, GSVIVG01037492001,
GSVIVG01037542001, GSVIVG01037558001, GSVIVG01037569001, GSVIVG01037594001, GSVIVG01037615001, GSVIVG01037619001, GSVIVG01037632001, GSVIVG01037656001, GSVIVG01037667001, GSVIVG01037683001, GSVIVG01037689001, GSVIVG01037693001, GSVIVG01037707001, GSVIVG01037708001, GSVIVG01037711001, GSVIVG01037731001, GSVIVG01037754001, GSVIVG01037779001, GSVIVG01037799001, GSVIVG01037819001, GSVIVG01037836001, GSVIVG01037840001, GSVIVG01037851001, GSVIVG01037857001, GSVIVG01037900001,
GSVIVG01037902001, GSVIVG01037905001, GSVIVG01037915001, GSVIVG01037920001, GSVIVG01037945001, GSVIVG01037983001, GSVIVG01038080001, GSVIVG01038097001, GSVIVG01038106001, GSVIVG01038110001, GSVIVG01038116001, GSVIVG01038117001, GSVIVG01038145001, GSVIVG01038151001, GSVIVG01038195001, GSVIVG01038196001, GSVIVG01038211001, GSVIVG01038215001, GSVIVG01038228001, GSVIVG01038241001, GSVIVG01038245001, GSVIVG01038249001, GSVIVG01038252001, GSVIVG01038260001, GSVIVG01038261001,
GSVIVG01038277001, GSVIVG01038362001, GSVIVG01038365001, GSVIVG01038383001, GSVIVG01038384001, GSVIVG01038478001, GSVIVG01038492001, GSVIVG01038501001, GSVIVG01038512001, GSVIVG01038518001, GSVIVG01038534001, GSVIVG01038550001, GSVIVG01038556001, GSVIVG01038575001, GSVIVG01038583001, GSVIVG01038606001, GSVIVG01038626001, GSVIVG01038627001, GSVIVG01038634001, GSVIVG01038641001, GSVIVG01038647001, GSVIVG01038648001, GSVIVG01038652001, GSVIVG01038705001, GSVIVG01038708001,
GSVIVG01038798001

Regulon: GSVIVG01032415001 targets
